AGORA2 Dysgonomonas mossii DSM 22836: Purine catabolism
Organism: Dysgonomonas mossii DSM 22836
7 reactions and 5 genes.

1. 5aizc decarboxylase, EC 4.1.1.21
   5-amino-1-(5-phospho-D-ribosyl)imidazole-4-carboxylate + H+ => 5-amino-1-(5-phospho-D-ribosyl)imidazole + CO2  (cytosol)
   Genes: (purE [HMPREF9456_RS01275] and unknown gene) or purE [HMPREF9456_RS01275]

2. Purine-Nucleoside Phosphorylase (Deoxyadenosine), EC 2.4.2.1
   2-deoxyadenosine + phosphate <=> 2-Deoxy-D-ribose 1-phosphate + Adenine  (cytosol)
   Genes: HMPREF9456_RS00565 or HMPREF9456_RS01060

3. Purine-Nucleoside Phosphorylase (Deoxyguanosine), EC 2.4.2.1, 2.4.2.4
   Deoxyguanosine + phosphate <=> 2-Deoxy-D-ribose 1-phosphate + Guanine  (cytosol)
   Genes: HMPREF9456_RS01060 or HMPREF9456_RS00565

4. Purine-Nucleoside Phosphorylase (Deoxyinosine), EC 2.4.2.1, 2.4.2.4
   Deoxyinosine + phosphate <=> 2-Deoxy-D-ribose 1-phosphate + Hypoxanthine  (cytosol)
   Genes: HMPREF9456_RS00565 or HMPREF9456_RS01060

5. Purine-Nucleoside Phosphorylase (Inosine), EC 2.4.2.1, 2.4.2.15
   Inosine + phosphate <=> Hypoxanthine + alpha-D-Ribose 1-phosphate  (cytosol)
   Genes: HMPREF9456_RS00565 or HMPREF9456_RS01060

6. Purine-Nucleoside Phosphorylase (Guanosine), EC 2.4.2.1, 2.4.2.15
   Guanosine + phosphate <=> Guanine + alpha-D-Ribose 1-phosphate  (cytosol)
   Genes: HMPREF9456_RS01060 or HMPREF9456_RS00565

7. xanthine phosphoribosyltransferase, EC 2.4.2.22, 2.4.2.8
   5-Phospho-alpha-D-ribose 1-diphosphate + Xanthine => Diphosphate + Xanthosine 5-phosphate  (cytosol)
   Genes: hpt [HMPREF9456_RS03210] or xpt [HMPREF9456_RS00860]